A KEGG organism pathway
Organism: Streptomyces reticuli (Prokaryotes > Bacteria > Actinomycetota > Streptomyces)
Genes are placed on KEGG's reference pathway by orthology. The organism may not use every step.

Reactions:
  Squalene <=> Diploptene (R07322, EC 5.4.99.17). Catalysed by squalene-hopene/tetraprenyl-beta-curcumene cyclase: TUE45_00448, shc (TUE45_07304).
  Squalene => Diplopterol. Squalene + H2O <=> Diplopterol (R07323, EC 4.2.1.129). Catalysed by squalene-hopene/tetraprenyl-beta-curcumene cyclase: TUE45_00448, shc.
  trans,trans-Farnesyl diphosphate => (1E,4S,5E,7R)-Germacra-1(10),5-dien-11-ol. trans,trans-Farnesyl diphosphate + H2O <=> (1E,4S,5E,7R)-Germacra-1(10),5-dien-11-ol + Diphosphate (R07647, EC 4.2.3.22). Catalysed by germacradienol/geosmin synthase: cyc2 (TUE45_06695).
  (1E,4S,5E,7R)-Germacra-1(10),5-dien-11-ol => Geosmin. (1E,4S,5E,7R)-Germacra-1(10),5-dien-11-ol + H2O <=> Geosmin + Acetone (R09487, EC 4.1.99.16). Catalysed by germacradienol/geosmin synthase: cyc2.
  trans,trans-Farnesyl diphosphate => (-)-Germacrene D. trans,trans-Farnesyl diphosphate <=> (-)-Germacrene D + Diphosphate (R07648, EC 4.2.3.75). Catalysed by germacradienol/geosmin synthase: cyc2.
  trans,trans-Farnesyl diphosphate => (+)-epi-Isozizaene. trans,trans-Farnesyl diphosphate <=> (+)-epi-Isozizaene + Diphosphate (R07830, EC 4.2.3.37). Catalysed by epi-isozizaene synthase: cyc1 (TUE45_05742).
  (+)-epi-Isozizaene => (5S)-Albaflavenol. (+)-epi-Isozizaene + 2 Reduced [2Fe-2S] ferredoxin + 2 H+ + Oxygen <=> (5S)-Albaflavenol + 2 Oxidized [2Fe-2S] ferredoxin + H2O (R08851, EC 1.14.15.39). Catalysed by epi-isozizaene 5-monooxygenase / beta-farnesene synthase: TUE45_05743.
  (5S)-Albaflavenol => Albaflavenone. (5S)-Albaflavenol + 2 Reduced [2Fe-2S] ferredoxin + 2 H+ + Oxygen <=> Albaflavenone + 2 Oxidized [2Fe-2S] ferredoxin + 2 H2O (R08852, EC 1.14.15.39). Catalysed by epi-isozizaene 5-monooxygenase / beta-farnesene synthase: TUE45_05743.
  (5S)-Albaflavenol => Albaflavenone. (5R)-Albaflavenol + 2 Reduced [2Fe-2S] ferredoxin + 2 H+ + Oxygen <=> Albaflavenone + 2 Oxidized [2Fe-2S] ferredoxin + 2 H2O (R08854, EC 1.14.15.39). Catalysed by epi-isozizaene 5-monooxygenase / beta-farnesene synthase: TUE45_05743.
  (+)-epi-Isozizaene => (5S)-Albaflavenol. (+)-epi-Isozizaene + 2 Reduced [2Fe-2S] ferredoxin + 2 H+ + Oxygen <=> (5R)-Albaflavenol + 2 Oxidized [2Fe-2S] ferredoxin + H2O (R08853, EC 1.14.15.39). Catalysed by epi-isozizaene 5-monooxygenase / beta-farnesene synthase: TUE45_05743.
  trans,trans-Farnesyl diphosphate => beta-Farnesene. trans,trans-Farnesyl diphosphate <=> beta-Farnesene + Diphosphate (R08695, EC 4.2.3.47). Catalysed by epi-isozizaene 5-monooxygenase / beta-farnesene synthase: TUE45_05743.

This pathway is Sesquiterpenoid and triterpenoid biosynthesis - Streptomyces reticuli.
KEGG pathway srw00909
Class: Metabolism > Metabolism of terpenoids and polyketides

Sesquiterpenoids (C15 terpenoids) are a group of terpenoids consisting of three isoprene units. They are derive from farnesyl diphosphate (FPP) and can be cyclized to produce various skeletal structures. Sesquiterpenoid biosynthesis begins with the loss of diphosphate from FPP under the action of sesquiterpene synthesis enzymes, generating an allylic cation that is highly susceptible to intramolecular attacks. Cyclization of the farnesyl cation may take place onto either of the remaining double bonds with the result that 6-, 10-, or 11-membered rings may be formed. Many sesquiterpenoids have been isolated from plants, fungi, marine organisms, and Streptomyces species. This map shows a few examples of acyclic and cyclic sesquiterpenoids.
